Virion - Adenovirus - Xiphias gladius (swordfish)
KEGG pathway xgl03267
Organism: Xiphias gladius (swordfish) (Eukaryotes > Animals > Fishes > other Teleostei)
Projected from a reference pathway through KEGG orthologs, so not all of it need apply to this organism.
Class: Genetic Information Processing > Information processing in viruses

Genes:
* 120804004: complement receptor type 1-like isoform X1 [K04007]
* 120791504: T-lymphocyte activation antigen CD86-like isoform X1 [K05413]
* cxadr (120802597): coxsackievirus and adenovirus receptor [K06788]
* vsig8b (120805387): coxsackievirus and adenovirus receptor [K06788]
* 120806677: coxsackievirus and adenovirus receptor [K06788]
